# Chromatin organisation > post-translational histone modification > histone methylation

Organism: Glycine max
Source: MapMan bin assignment (MapMan store resource 533)

Chromatin organisation > post-translational histone modification > histone methylation > lysine methylation (125):
- LOC100818581 (protein RBL)
- LOC100783406 (histone-lysine N-methyltransferase ASHR2)
- LOC100809678 (probable inactive histone-lysine N-methyltransferase SUVR2)
- LOC100788602 (probable inactive histone-lysine N-methyltransferase SUVR2)
- LOC100794521 (histone-lysine N-methyltransferase ASHH3)
- LOC100807112 (polycomb group protein EMBRYONIC FLOWER 2)
- glyma.05g136500
- LOC100793624 (histone-lysine N-methyltransferase ATX3)
- LOC100794721 (VIN3-like protein 2)
- glyma.13g166000
- LOC100785817 (probable Histone-lysine N-methyltransferase ATXR5)
- LOC100806034 (histone-lysine N-methyltransferase ATXR7)
- LOC100819331 (VIN3-like protein 2)
- LOC100794027 (COMPASS-like H3K4 histone methylase component WDR5B)
- LOC100781014 (histone-lysine N-methyltransferase ATXR2)
- LOC100817279 (protein BLISTER)
- LOC100795103 (COMPASS-like H3K4 histone methylase component WDR5B)
- LOC100816714 (VIN3-like protein 1)
- LOC100804657 (histone-lysine N-methyltransferase ASHH1)
- LOC100780698 (telomere repeat-binding factor 1)
- LOC100820128 (VIN3-like protein 2)
- LOC100816796 (protein TRAUCO)
- LOC100781999 (protein EMSY-LIKE 1)
- LOC100775276 (histone-lysine N-methyltransferase ATX5)
- LOC102666378 (uncharacterized protein At1g51745)
- LOC100789518 (histone-lysine N-methyltransferase ASHR1)
- LOC100778335 (probable inactive histone-lysine N-methyltransferase SUVR2)
- LOC100815409 (histone-lysine N-methyltransferase ATXR3)
- LOC100818717 (2-oxoglutarate and iron-dependent oxygenase domain-containing protein CP2)
- LOC100778307 (histone-lysine N-methyltransferase ASHH2)
- MYB55 (MYB transcription factor)
- LOC100805708 (histone-lysine N-methyltransferase ATXR7)
- glyma.01g064800
- glyma.10g296300
- LOC100808530 (SET domain-containing protein)
- MYB85 (MYB transcription factor MYB85)
- LOC100787369 (probable inactive histone-lysine N-methyltransferase SUVR2)
- LOC100791762 (histone-lysine N-methyltransferase ATXR6)
- LOC100819479 (histone-lysine N-methyltransferase SUVR4)
- glyma.06g109700
- LOC100791879 (uncharacterized protein At1g51745)
- LOC100808923 (histone-lysine N-methyltransferase ATX2)
- LOC100818094 (protein RBL)
- LOC100127416 (MSI1)
- LOC100816297 (protein RBL)
- LOC100810444 (protein ANTHESIS POMOTING FACTOR 1)
- LOC100796539 (telomere repeat-binding factor 2)
- LOC100817435 (uncharacterized protein At1g51745)
- LOC778165 (telomere repeat-binding factor 2)
- LOC100791481 (histone-lysine N-methyltransferase ASHR3)
- LOC100802372 (histone-lysine N-methyltransferase SUVR4)
- LOC100808183 (histone-lysine N-methyltransferase ASHH3)
- LOC100798080 (COMPASS-like H3K4 histone methylase component WDR5A)
- LOC100790519 (protein EMSY-LIKE 3)
- LOC100791431 (histone-lysine N-methyltransferase EZA1)
- LOC100795584 (histone-lysine N-methyltransferase, H3 lysine-9 specific SUVH4)
- LOC100127417 (FIE)
- LOC100806736 (histone H3-lysine(4) N-trimethyltransferase ATX1)
- LOC100788459 (histone-lysine N-methyltransferase EZ1)
- LOC100815492 (histone-lysine N-methyltransferase SUVR5)
- LOC100801270 (histone-lysine N-methyltransferase ATXR4)
- LOC100803255 (2-oxoglutarate and iron-dependent oxygenase domain-containing protein ICU11)
- LOC100795288 (polycomb group protein FIE1)
- LOC100811137 (protein BLISTER)
- LOC100795379 (histone-lysine N-methyltransferase ASHH2)
- LOC106798111 (histone-lysine N-methyltransferase EZA1-like)
- LOC100780512 (protein EMSY-LIKE 3)
- LOC100785502 (VIN3-like protein 3)
- LOC100811475 (protein RBL)
- LOC100786757 (histone-lysine N-methyltransferase SUVR5)
- LOC100805605 (protein AGENET DOMAIN (AGD)-CONTAINING P1)
- LOC100811960 (histone-lysine N-methyltransferase ATX3)
- LOC100785989 (2-oxoglutarate and iron-dependent oxygenase domain-containing protein CP2)
- LOC100811337 (histone-lysine N-methyltransferase ATX4)
- LOC100779583 (telomere repeat-binding factor 2)
- LOC102663205 (uncharacterized LOC102663205)
- LOC100816390 (2-oxoglutarate and iron-dependent oxygenase domain-containing protein CP2)
- LOC100791821 (polycomb group protein FIE1)
- LOC100812049 (2-oxoglutarate and iron-dependent oxygenase domain-containing protein CP2)
- LOC100816782 (polycomb group protein EMBRYONIC FLOWER 2)
- LOC100814462 (polycomb group protein EMBRYONIC FLOWER 2)
- LOC100786748 (protein RBL)
- glyma.19g247400
- LOC100795451 (histone-lysine N-methyltransferase EZA1)
- LOC100811828 (protein EMSY-LIKE 3)
- LOC100798991 (polycomb group protein EMBRYONIC FLOWER 2)
- LOC102669790 (uncharacterized protein At1g51745)
- LOC100807825 (protein ANTHESIS POMOTING FACTOR 1)
- LOC100803651 (histone-lysine N-methyltransferase ATXR2)
- LOC100791651 (protein EMSY-LIKE 3)
- LOC100796217 (WD-40 repeat-containing protein MSI1)
- LOC100785519 (COMPASS-like H3K4 histone methylase component WDR5A)
- LOC100785063 (histone-lysine N-methyltransferase ATX3)
- glyma.20g168900
- LOC100804519 (histone-lysine N-methyltransferase ATXR3)
- LOC102663865 (uncharacterized protein At1g51745)
- LOC102667517 (uncharacterized protein At1g51745)
- LOC100775247 (histone-lysine N-methyltransferase ATXR6)
- LOC100808730 (histone-lysine N-methyltransferase EZA1)
- LOC100799832 (histone-lysine N-methyltransferase CLF)
- LOC100807441 (protein EMSY-LIKE 3)
- LOC100798154 (2-oxoglutarate and iron-dependent oxygenase domain-containing protein CP2)
- LOC100780157 (VIN3-like protein 1)
- LOC100776895 (histone-lysine N-methyltransferase, H3 lysine-9 specific SUVH6)
- LOC100776590 (uncharacterized LOC100776590)
- LOC100776704 (histone-lysine N-methyltransferase SUVR5)
- LOC100785120 (polycomb group protein FIE1)
- LOC100808203 (histone-lysine N-methyltransferase SUVR5)
- glyma.19g216600
- LOC100776205 (histone-lysine N-methyltransferase ATXR3)
- LOC100786871 (histone-lysine N-methyltransferase SUVR3)
- LOC100812233 (methyltransferase FGSG_00040)
- LOC100815645 (VIN3-like protein 1)
- LOC100816128 (VIN3-like protein 1)
- LOC100815591 (polycomb group protein EMBRYONIC FLOWER 2)
- LOC102669791 (histone-lysine N-methyltransferase ATXR6)
- LOC100781921 (histone-lysine N-methyltransferase ATXR3)
- LOC100808761 (histone-lysine N-methyltransferase ATX4)
- LOC100789282 (protein EMSY-LIKE 1)
- LOC100808815 (probable Histone-lysine N-methyltransferase ATXR5)
- LOC100809840 (histone-lysine N-methyltransferase CLF)
- LOC100796495 (histone-lysine N-methyltransferase SUVR4)
- LOC100797346 (histone-lysine N-methyltransferase ATX3)
- LOC100803378 (histone-lysine N-methyltransferase, H3 lysine-9 specific SUVH6)
- LOC100796715 (protein TRAUCO)

Chromatin organisation > post-translational histone modification > histone methylation > arginine methylation (9):
- glyma.04g151400
- LOC100782461 (tudor domain-containing protein 3)
- LOC100809620 (probable histone-arginine methyltransferase 1.3)
- LOC100807771 (probable histone-arginine methyltransferase 1.4)
- LOC100781777 (probable protein arginine N-methyltransferase 1)
- LOC100818828 (probable histone-arginine methyltransferase 1.3)
- LOC100795951 (probable protein arginine N-methyltransferase 1-like)
- LOC100791807 (DNA topoisomerase 3-beta)
- LOC100780736 (probable histone-arginine methyltransferase 1.3)

Chromatin organisation > post-translational histone modification > histone methylation > KDM1-type histone demethylase activities (6):
- LOC100809901 (lysine-specific histone demethylase 1 homolog 2)
- LOC100791869 (lysine-specific histone demethylase 1 homolog 3)
- FLD (protein FLOWERING LOCUS D)
- LOC106794445 (lysine-specific histone demethylase 1 homolog 1)
- LOC100779479 (lysine-specific histone demethylase 1 homolog 3)
- glyma.07g090100

Chromatin organisation > post-translational histone modification > histone methylation > JmjC-domain histone demethylase activities (61):
LOC100808936, glyma.09g108800, LOC100787798, LOC100784581, LOC100782241, LOC100792541, LOC100793144, LOC100819845, glyma.17g010700, LOC100810972, LOC100819576, LOC100801287, glyma.17g179600, LOC100806419, LOC100813035, LOC100797799, glyma.01g115400, glyma.14g139100, glyma.06g325600, LOC100780803, LOC100798824, LOC100800271, LOC100802129, glyma.09g006800, LOC100799861,
LOC100797860, LOC100786655, LOC100775813, LOC100792166, glyma.02g144300, LOC100804864, LOC100809650, glyma.03g011400, LOC100306287, LOC100801775, LOC100801772, LOC100810437, glyma.20g002300, LOC100809262, glyma.11g257000, glyma.08g313500, glyma.14g159400, LOC100781830, LOC100798611, LOC112997634, glyma.15g277400, glyma.03g205200, LOC106794176, LOC100799234, LOC100814590,
LOC100775271, glyma.01g155100, glyma.u045400, glyma.u022600, LOC100789512, LOC100805723, LOC100810673, LOC100813075, glyma.u045500, LOC100803814, LOC100779376

Identifier: 12.3.1
Parent bin: Chromatin organisation > post-translational histone modification
Child terms with annotated genes: Chromatin organisation > post-translational histone modification > histone methylation > lysine methylation (125); Chromatin organisation > post-translational histone modification > histone methylation > arginine methylation (9); Chromatin organisation > post-translational histone modification > histone methylation > KDM1-type histone demethylase activities (6); Chromatin organisation > post-translational histone modification > histone methylation > JmjC-domain histone demethylase activities (61)
